Organism: Brassica oleracea
Source: MapMan bin assignment (PLAZA 5.0)

Genes assigned to this bin (1):
- BolC3t17168H

MapMan bin: Multi-process regulation > ppGpp (hyperphosphorylated guanylate) signalling > ppGpp synthetase (CRSH)
Identifier: 27.13.1
Parent bin: Multi-process regulation > ppGpp (hyperphosphorylated guanylate) signalling
